Organism: Rattus norvegicus (translated from human by orthology)
Evidence: text mining, prediction, high-throughput screens or automatic expansion of pathway diagrams; not curated as such by hand

Text-mined or predicted regulation:
1. Transcription factors without a cited paper, each regulates transcription of [this gene product]: A0A8I5ZMQ8, Foxa1, Hnf4a, Tfap2c [PAZAR, DoRothEA confidence D]; A6IHU9 [ARACNe-GTEx, PAZAR, DoRothEA confidence D]; Tal1 [ENCODE-distal]

Target: Klb
Identifier: D3Z8T6